Protein modification > phosphorylation > TKL protein kinase superfamily > protein kinase (PERK)
Zostera marina, MapMan bin assignment (PLAZA 5.0)

Identifier: 18.4.1.22
Parent bin: Protein modification > phosphorylation > TKL protein kinase superfamily

Genes assigned to this bin (5):
- Zosma01g06200
- Zosma05g03920
- Zosma05g13590
- Zosma05g25160
- Zosma06g07250
